Organism: Marinicauda salina. Proteins placed by automatic annotation (unreviewed entries).

Member: enoyl-[acyl-carrier-protein] reductase (NADH) (EC 1.3.1.9). Genes: DDZ18_01490 (A0A2U2BWD3)
  a 2,3-saturated acyl-[ACP] + NAD(+) = a (2E)-enoyl-[ACP] + NADH + H(+) [RHEA:10240]
Member: beta-ketoacyl-[acyl-carrier-protein] synthase III (EC 2.3.1.180). Genes: fabH (DDZ18_05330, A0A2U2BVH9)
  malonyl-[ACP] + acetyl-CoA + H(+) = 3-oxobutanoyl-[ACP] + CO2 + CoA [RHEA:12080]
Member: 3-hydroxyacyl-[acyl-carrier-protein] dehydratase (EC 4.2.1.59); trans-2-decenoyl-[acyl-carrier-protein] isomerase (EC 5.3.3.14). Genes: fabA (DDZ18_01475, A0A2U2BWF7)
  a (3R)-hydroxyacyl-[ACP] = a (2E)-enoyl-[ACP] + H2O [RHEA:13097]
  (3R)-hydroxydecanoyl-[ACP] = (2E)-decenoyl-[ACP] + H2O [RHEA:41860]
  (2E)-decenoyl-[ACP] = (3Z)-decenoyl-[ACP] [RHEA:23568]
Member: 3-oxoacyl-[acyl-carrier-protein] reductase (EC 1.1.1.100). Genes: fabG (DDZ18_06610, A0A2U2BTM3)
  a (3R)-hydroxyacyl-[ACP] + NADP(+) = a 3-oxoacyl-[ACP] + NADPH + H(+) [RHEA:17397]
Member: beta-ketoacyl-[acyl-carrier-protein] synthase I (EC 2.3.1.41); beta-ketoacyl-[acyl-carrier-protein] synthase II (EC 2.3.1.179). Genes: fabF (DDZ18_06600, A0A2U2BTM0)
  a fatty acyl-[ACP] + malonyl-[ACP] + H(+) = a 3-oxoacyl-[ACP] + holo-[ACP] + CO2 [RHEA:22836]
  (9Z)-hexadecenoyl-[ACP] + malonyl-[ACP] + H(+) = 3-oxo-(11Z)-octadecenoyl-[ACP] + holo-[ACP] + CO2 [RHEA:55040]
Other members. Genes: acpP (DDZ18_06605, A0A2U2BTM4), accB (DDZ18_06405, A0A2U2BUY0)

Pathway: fatty acid biosynthesis (lipid metabolism) in Marinicauda salina.
